Fc gamma R-mediated phagocytosis - Pipistrellus kuhlii (Kuhl's pipistrelle)
KEGG pathway pkl04666
Organism: Pipistrellus kuhlii (Kuhl's pipistrelle) (Eukaryotes > Animals > Mammals > Chiroptera)
Derived from the reference map by orthology, which does not show that the pathway is active here.
Class: Organismal Systems > Immune system

Interactions and regulation (reference wiring, genes placed by orthology):
  HCK/LYN activates FCGR1A, 118716879 [FCGR2A], 118716880 [FCGR3] and GAB2 by phosphorylation.
  GAB2 binds PIK3CB group (PIK3CB, PIK3CA, PIK3CD, PIK3R1, PIK3R2, 118722550 [PIK3R1_2_3]).
  PIK3CB group activates PLCG1/PLCG2 by binding.
  PIK3CB group indirectly activates the complex of DNM2 + BIN1/AMPH.
  PIK3CB group activates Phosphatidylinositol-3,4,5-trisphosphate.
  Phosphatidylinositol-3,4,5-trisphosphate binds PLCG1/PLCG2.
  Phosphatidylinositol-3,4,5-trisphosphate activates PLD1/PLD2 and AKT2/AKT1/AKT3.
  Phosphatidylinositol-3,4,5-trisphosphate indirectly activates MYO10.
  AKT2/AKT1/AKT3 activates RPS6KB2/RPS6KB1.
  PLCG1/PLCG2 activates D-myo-Inositol 1,4,5-trisphosphate and Diacylglycerol.
  Diacylglycerol activates PRKCD/PRKCE.
  PRKCD/PRKCE inhibits MARCKS/MARCKSL1 by phosphorylation.
  PRKCD/PRKCE activates RAF1/118731837 [RAF1] and PLA2G6.
  RAF1/118731837 [RAF1] activates MAP2K1 by phosphorylation.
  MAP2K1 activates MAPK3/MAPK1 by phosphorylation.
  MAPK3/MAPK1 activates PLA2G4A group (PLA2G4A, PLA2G4F, PLA2G4D, PLA2G4E, PLA2G4B).
  PLA2G4A group activates Arachidonate.
  PLA2G6 activates Arachidonate.
  PLD1/PLD2 activates SPHK1/SPHK2.
  PLD1/PLD2 activates Phosphatidate.
  Phosphatidate activates PIP5K1B/PIP5K1A/PIP5K1C and PLPP1/PLPP2/PLPP3.
  PLPP1/PLPP2/PLPP3 activates Diacylglycerol.
  PIP5K1B/PIP5K1A/PIP5K1C activates 1-Phosphatidyl-D-myo-inositol 4,5-bisphosphate.
  1-Phosphatidyl-D-myo-inositol 4,5-bisphosphate binds SCIN/GSN (indirect effect).
  1-Phosphatidyl-D-myo-inositol 4,5-bisphosphate activates WAS.
  WAS activates ACTR2 group (ACTR2, ACTR3B, ACTR3, ARPC5L, ARPC5, ARPC4, ARPC3, ARPC1A, ARPC1B, ARPC2, 118724439 [ARPC3], 118720257 [ARPC1A_B]).
  SPHK1/SPHK2 activates Sphingosine 1-phosphate.
  118716880 [FCGR3] binds SYK.
  118716880 [FCGR3] binds CRK/CRKL (indirect effect).
  SYK activates PIK3CB group and PLCG1/PLCG2 by phosphorylation.
  SYK indirectly activates PLD1/PLD2, ARF6 and VAV2/VAV3/VAV1.
  ARF6 activates PLD1/PLD2 and PIP5K1B/PIP5K1A/PIP5K1C.
  VAV2/VAV3/VAV1 activates RAC1/RAC2.
  VAV2/VAV3/VAV1 indirectly activates CDC42.
  CDC42 activates the complex of WAS + VASP.
  RAC1/RAC2 activates PIP5K1B/PIP5K1A/PIP5K1C and PAK1.
  RAC1/RAC2 indirectly activates WASF1/WASF2/WASF3 and ARF6.
  WASF1/WASF2/WASF3 activates ACTR2 group.
  PAK1 activates LIMK1/LIMK2 by phosphorylation.
  LIMK1/LIMK2 inhibits CFL1/118731498 [CFL] by phosphorylation.
  CRK/CRKL activates DOCK1 by binding.
  DOCK1 activates RAC1/RAC2.
  118716879 [FCGR2A] binds SYK.
  118716879 [FCGR2A] binds CRK/CRKL (indirect effect).
  FCGR1A binds SYK.
  FCGR1A binds CRK/CRKL (indirect effect).
  LAT binds PIK3CB group.
  Calcium cation activates PRKCA/PRKCB/PRKCG and SCIN/GSN.
  PRKCA/PRKCB/PRKCG activates PLA2G6 and NCF1.
  ASAP1/118720709 [ASAP]/118730473 [ASAP] activates ARF6.

Genes:
  PIP5K1B (118716514): phosphatidylinositol 4-phosphate 5-kinase type-1 beta isoform X1 [K00889; EC 2.7.1.68]
  PIP5K1A (118727220): phosphatidylinositol 4-phosphate 5-kinase type-1 alpha isoform X1 [K00889; EC 2.7.1.68]
  PIP5K1C (118731339): phosphatidylinositol 4-phosphate 5-kinase type-1 gamma isoform X1 [K00889; EC 2.7.1.68]
  PIK3CB (118715291): phosphatidylinositol 4,5-bisphosphate 3-kinase catalytic subunit beta isoform isoform X1 [K00922; EC 2.7.1.153]
  PIK3CA (118722506): phosphatidylinositol 4,5-bisphosphate 3-kinase catalytic subunit alpha isoform isoform X1 [K00922; EC 2.7.1.153]
  PIK3CD (118731984): phosphatidylinositol 4,5-bisphosphate 3-kinase catalytic subunit delta isoform isoform X1 [K00922; EC 2.7.1.153]
  PLPP1 (118702798): phospholipid phosphatase 1 isoform X1 [K01080; EC 3.1.3.4, 3.1.3.113, 3.1.3.114, 3.1.3.115]
  PLPP2 (118710854): phospholipid phosphatase 2 [K01080; EC 3.1.3.4, 3.1.3.113, 3.1.3.114, 3.1.3.115]
  PLPP3 (118724935): phospholipid phosphatase 3 [K01080; EC 3.1.3.4, 3.1.3.113, 3.1.3.114, 3.1.3.115]
  PLD1 (118722696): phospholipase D1 isoform X1 [K01115; EC 3.1.4.4]
  PLD2 (118727000): phospholipase D2 isoform X1 [K01115; EC 3.1.4.4]
  PLCG1 (118708113): 1-phosphatidylinositol 4,5-bisphosphate phosphodiesterase gamma-1 isoform X1 [K01116; EC 3.1.4.11]
  PIK3R1 (118703803): phosphatidylinositol 3-kinase regulatory subunit alpha isoform X1 [K02649]
  118722550: phosphatidylinositol 3-kinase regulatory subunit gamma [K02649]
  PIK3R2 (118725879): phosphatidylinositol 3-kinase regulatory subunit beta isoform X1 [K02649]
  PRKCA (118726595): protein kinase C alpha type isoform X1 [K02677; EC 2.7.11.13]
  INPP5D (118709337): phosphatidylinositol 3,4,5-trisphosphate 5-phosphatase 1 isoform X1 [K03084; EC 3.1.3.86]
  RAF1 (118715231): RAF proto-oncogene serine/threonine-protein kinase isoform X1 [K04366; EC 2.7.11.1]
  118731837: LOW QUALITY PROTEIN: RAF proto-oncogene serine/threonine-protein kinase-like [K04366; EC 2.7.11.1]
  MAP2K1 (118719104): dual specificity mitogen-activated protein kinase kinase 1 isoform X1 [K04368; EC 2.7.12.2]
  MAPK3 (118704886): mitogen-activated protein kinase 3 [K04371; EC 2.7.11.24]
  MAPK1 (118725266): mitogen-activated protein kinase 1 isoform X1 [K04371; EC 2.7.11.24]
  RAC1 (118710908): ras-related C3 botulinum toxin substrate 1 isoform X1 [K04392]
  CDC42 (118722445): cell division control protein 42 homolog isoform X1 [K04393]
  PAK1 (118713677): serine/threonine-protein kinase PAK 1 [K04409; EC 2.7.11.1]
  CRK (118702581): adapter molecule crk isoform X1 [K04438]
  CRKL (118725386): crk-like protein isoform X1 [K04438]
  AKT2 (118702383): RAC-beta serine/threonine-protein kinase [K04456; EC 2.7.11.1]
  AKT1 (118714856): RAC-alpha serine/threonine-protein kinase isoform X1 [K04456; EC 2.7.11.1]
  AKT3 (118727672): RAC-gamma serine/threonine-protein kinase isoform X1 [K04456; EC 2.7.11.1]
  RPS6KB2 (118706947): ribosomal protein S6 kinase beta-2 isoform X1 [K04688; EC 2.7.11.1]
  RPS6KB1 (118726541): ribosomal protein S6 kinase beta-1 isoform X1 [K04688; EC 2.7.11.1]
  SPHK1 (118704513): LOW QUALITY PROTEIN: sphingosine kinase 1 [K04718; EC 2.7.1.91]
  SPHK2 (118721086): sphingosine kinase 2 isoform X1 [K04718; EC 2.7.1.91]
  VAV2 (118708920): guanine nucleotide exchange factor VAV [K05730]
  VAV3 (118727170): guanine nucleotide exchange factor VAV [K05730]
  VAV1 (118731252): guanine nucleotide exchange factor VAV [K05730]
  LIMK1 (118702989): LIM domain kinase 1 isoform X1 [K05743; EC 2.7.11.1]
  LIMK2 (118725653): LIM domain kinase 2 isoform X1 [K05744; EC 2.7.11.1]
  WAS (118731766): wiskott-Aldrich syndrome protein [K05747]
  WASF2 (118724720): wiskott-Aldrich syndrome protein family member 2 isoform X1 [K05748]
  WASF1 (118705615): wiskott-Aldrich syndrome protein family member 1 isoform X1 [K05753]
  ARPC5L (118704410): actin-related protein 2/3 complex subunit 5-like protein [K05754]
  ARPC5 (118721555): actin-related protein 2/3 complex subunit 5 [K05754]
  ARPC4 (118715210): actin-related protein 2/3 complex subunit 4 [K05755]
  118724439: actin-related protein 2/3 complex subunit 3-like [K05756]
  ARPC3 (118725471): actin-related protein 2/3 complex subunit 3 isoform X1 [K05756]
  ARPC1A (118703235): actin-related protein 2/3 complex subunit 1A isoform X1 [K05757]
  ARPC1B (118703236): actin-related protein 2/3 complex subunit 1B [K05757]
  118720257: actin-related protein 2/3 complex subunit 1A-like [K05757]
  ARPC2 (118709912): actin-related protein 2/3 complex subunit 2 isoform X1 [K05758]
  CFL1 (118706907): cofilin-1 [K05765]
  118731498: cofilin-1-like isoform X1 [K05765]
  SCIN (118714242): adseverin [K05768]
  GSN (118716113): gelsolin isoform X1 [K05768]
  LYN (118718271): tyrosine-protein kinase Lyn isoform X1 [K05854; EC 2.7.10.2]
  SYK (118708680): tyrosine-protein kinase SYK isoform X1 [K05855; EC 2.7.10.2]
  PLCG2 (118720533): 1-phosphatidylinositol 4,5-bisphosphate phosphodiesterase gamma-2 isoform X1 [K05859; EC 3.1.4.11]
  PRKCD (118715126): protein kinase C delta type isoform X1 [K06068; EC 2.7.11.13]
  WASF3 (118730074): wiskott-Aldrich syndrome protein family member 3 isoform X1 [K06083]
  VASP (118706830): vasodilator-stimulated phosphoprotein isoform X1 [K06274]
  118716880: LOW QUALITY PROTEIN: low affinity immunoglobulin gamma Fc region receptor III-B-like [K06463]
  118716879: low affinity immunoglobulin gamma Fc region receptor III-like [K06472]
  FCGR1A (118721121): high affinity immunoglobulin gamma Fc receptor I [K06498]
  LAT (118704918): linker for activation of T cells family member 1 [K07362]
  RAC2 (118730331): ras-related C3 botulinum toxin substrate 2 [K07860]
  ARF6 (118718713): ADP-ribosylation factor 6 [K07941]
  NCF1 (118702833): neutrophil cytosol factor 1 isoform X1 [K08011]
  GAB2 (118713600): GRB2-associated-binding protein 2 isoform X1 [K08091]
  HCK (118708178): tyrosine-protein kinase HCK isoform X1 [K08893; EC 2.7.10.2]
  ASAP1 (118718665): arf-GAP with SH3 domain, ANK repeat and PH domain-containing protein 1 isoform X1 [K12488]
  118720709: LOW QUALITY PROTEIN: arf-GAP with SH3 domain, ANK repeat and PH domain-containing protein 1-like [K12488]
  118730473: LOW QUALITY PROTEIN: arf-GAP with SH3 domain, ANK repeat and PH domain-containing protein 1-like [K12488]
  MYO10 (118703808): unconventional myosin-X isoform X1 [K12559]
  MARCKS (118705415): myristoylated alanine-rich C-kinase substrate [K12561]
  BIN1 (118708846): amphiphysin [K12562]
  AMPH (118714432): amphiphysin [K12562]
  MARCKSL1 (118723765): MARCKS-related protein [K13536]
  DOCK1 (118719583): dedicator of cytokinesis protein 1 [K13708]
  INPPL1 (118713431): phosphatidylinositol 3,4,5-trisphosphate 5-phosphatase 2 isoform X1 [K15909; EC 3.1.3.86]
  PLA2G4A (118721326): cytosolic phospholipase A2 isoform X1 [K16342; EC 3.1.1.4]
  PLA2G4F (118723092): cytosolic phospholipase A2 zeta isoform X1 [K16342; EC 3.1.1.4]
  PLA2G4D (118723138): cytosolic phospholipase A2 delta [K16342; EC 3.1.1.4]
  PLA2G4E (118723168): cytosolic phospholipase A2 epsilon isoform X1 [K16342; EC 3.1.1.4]
  PLA2G4B (118723173): cytosolic phospholipase A2 beta isoform X1 [K16342; EC 3.1.1.4]
  PLA2G6 (118729863): 85\/88 kDa calcium-independent phospholipase A2 isoform X1 [K16343; EC 3.1.1.4]
  ACTR2 (118717443): actin-related protein 2 isoform X1 [K17260]
  PRKCE (118717316): protein kinase C epsilon type isoform X1 [K18050; EC 2.7.11.13]
  ACTR3B (118704790): actin-related protein 3B isoform X1 [K18584]
  ACTR3 (118709124): actin-related protein 3 [K18584]
  PRKCB (118731558): protein kinase C beta type isoform X1 [K19662; EC 2.7.11.13]
  PRKCG (118719731): protein kinase C gamma type [K19663; EC 2.7.11.13]
  DNM2 (118731156): dynamin-2 isoform X1 [K23484; EC 3.6.5.5]
